PpGpp biosynthesis in Peptostreptococcus anaerobius 653-L

Class: Purine metabolism. Proteins placed by automatic annotation (unreviewed entries).

Sub-pathway: ppGpp from GTP
Step 1 of 2: GTP diphosphokinase (EC 2.7.6.5). Genes: HMPREF0631_1895 (D3MS30)
  GTP + ATP = guanosine 3'-diphosphate 5'-triphosphate + AMP [RHEA:22088]

Not placed at a step:
Other members. Genes: HMPREF0631_0867 (D3MPI7), HMPREF0631_1124 (D3MUK0)
